Organism: Gemmatimonas aurantiaca T-27, genome GCF_000010305.1 (Other_Bacteria); 10 of 18 orthologous groups of one pathway present.

- Pgi, Glucose-6-phosphate isomerase (COG0166; EC 5.3.1.9): GAU_RS05645 (WP_012682595.1, 462 aa)
- PfkA, 6-phosphofructokinase, ATP- or PPi-dependent (COG0205; EC 2.7.1.11;EC 2.7.1.90): GAU_RS14210 (WP_015894579.1, 359 aa)
- RbsK, 6-phosphofructokinase, ribokinase family (COG0524; EC 2.7.1.11): GAU_RS07495 (WP_197526064.1, 316 aa), GAU_RS11110 (WP_012683644.1, 340 aa)
- Fba, Fructose bisphosphate aldolase, class II (COG0191; EC 4.1.2.13): GAU_RS05650 (WP_052574261.1, 473 aa)
- TpiA, Triosephosphate isomerase (COG0149; EC 5.3.1.1): GAU_RS08600 (WP_012683166.1, 251 aa)
- GapA, Glyceraldehyde-3-phosphate dehydrogenase (COG0057; EC 1.2.1.12): GAU_RS08610 (WP_012683168.1, 337 aa)
- Pgk, 3-phosphoglycerate kinase (COG0126; EC 2.7.2.3): GAU_RS08605 (WP_012683167.1, 398 aa)
- GpmI, Phosphoglycerate mutase, BPG-independent (COG0696; EC 5.4.2.12): GAU_RS12650 (WP_015894269.1, 520 aa)
- Eno, Enolase (COG0148; EC 4.2.1.11): GAU_RS06640 (WP_012682790.1, 426 aa)
- PykF, Pyruvate kinase (COG0469; EC 2.7.1.40): GAU_RS05635 (WP_083765824.1, 494 aa)
Not found in this genome: Glk (COG0837), Hxk (COG5026), OxdD (COG2140), Pfk2 (COG4809), Fba1 (COG3588), FbaB (COG1830), GpmA (COG0588), ApgM (COG3635)

Pathway or system: Glycolysis.
